Phosphatidylethanolamine biosynthesis in Avibacterium avium

Class: Phospholipid metabolism. Proteins placed by automatic annotation (unreviewed entries).

Sub-pathway: phosphatidylethanolamine from CDP-diacylglycerol
Step 2 of 2: phosphatidylserine decarboxylase (EC 4.1.1.65). Genes: psd (NCTC11297_00211, A0A379ANP5)
  a 1,2-diacyl-sn-glycero-3-phospho-L-serine + H(+) = a 1,2-diacyl-sn-glycero-3-phosphoethanolamine + CO2 [RHEA:20828]
